S Phase

Organism: Saccharomyces cerevisiae
Source: Reactome R-SCE-69242

Inferred computationally, by protein orthology, from the curated human pathway; names of forms and residue numbers follow that pathway's proteins.

Part of: Cell Cycle, Mitotic
Contains the pathways:
- Synthesis of DNA
- Establishment of Sister Chromatid Cohesion

Participating genes (sub-pathways included) (37): CDC6, CDC9, DLS1, DPB2, DPB3, DPB4, ECO1, IRR1, MCD1, MCM2, MCM3, MCM4, MCM5, MCM6, MCM7, ORC1, PDS5, POL1, POL12, POL2, POL3, POL30, POL31, PRI1, PRI2, PSF1, PSF2, PSF3, RAD27, RFC1, RFC2, RFC3, RFC4, RFC5, SLD5, SMC1, SMC3